Primary bile acid biosynthesis - Vidua chalybeata (village indigobird)
KEGG pathway vcha00120
Organism: Vidua chalybeata (village indigobird) (Eukaryotes > Animals > Birds > Passeriformes)
Genes are placed on KEGG's reference pathway by orthology. The organism may not use every step.
Only part of this genome's gene assignments is listed here.
Class: Metabolism > Lipid metabolism

[beta-Oxidation, peroxisome, tri/dihydroxycholestanoyl-CoA => choloyl/chenodeoxycholoyl-CoA (module M00862, complete in this genome)]
(1) (25S)-3alpha,7alpha,12alpha-Trihydroxy-5beta-cholestan-26-oyl-CoA => (24E)-3alpha,7alpha,12alpha-Trihydroxy-5beta-cholest-24-enoyl-CoA. (25S)-3alpha,7alpha,12alpha-Trihydroxy-5beta-cholestan-26-oyl-CoA + Acceptor <=> (24E)-3alpha,7alpha,12alpha-Trihydroxy-5beta-cholest-24-enoyl-CoA + Reduced acceptor (R08735, EC 1.17.99.3). Catalysed by 3alpha,7alpha,12alpha-trihydroxy-5beta-cholestanoyl-CoA 24-hydroxylase: ACOX2 (128793930).
(2) (24E)-3alpha,7alpha,12alpha-Trihydroxy-5beta-cholest-24-enoyl-CoA => (24R,25R)-3alpha,7alpha,12alpha,24-Tetrahydroxy-5beta-cholestanoyl-CoA. Reaction R04813.
(3) (24R,25R)-3alpha,7alpha,12alpha,24-Tetrahydroxy-5beta-cholestanoyl-CoA => 3alpha,7alpha,12alpha-Trihydroxy-5beta-24-oxocholestanoyl-CoA. Reaction R04812.
(4) 3alpha,7alpha,12alpha-Trihydroxy-5beta-24-oxocholestanoyl-CoA => Choloyl-CoA. Propanoyl-CoA + Choloyl-CoA <=> CoA + 3alpha,7alpha,12alpha-Trihydroxy-5beta-24-oxocholestanoyl-CoA (R03719, EC 2.3.1.176). Catalysed by sterol carrier protein 2: SCP2 (128792351).
(5) New starting compound: (25S)-3alpha,7alpha-Dihydroxy-5beta-cholestanoyl-CoA => (24E)-3alpha,7alpha-Dihydroxy-5beta-cholest-24-enoyl-CoA. (25S)-3alpha,7alpha-Dihydroxy-5beta-cholestanoyl-CoA + Acceptor <=> (24E)-3alpha,7alpha-Dihydroxy-5beta-cholest-24-enoyl-CoA + Reduced acceptor (R08740, EC 1.17.99.3). Catalysed by 3alpha,7alpha,12alpha-trihydroxy-5beta-cholestanoyl-CoA 24-hydroxylase: ACOX2.
(6) (24E)-3alpha,7alpha-Dihydroxy-5beta-cholest-24-enoyl-CoA => (24R,25R)-3alpha,7alpha,24-Trihydroxy-5beta-cholestanoyl-CoA. Reaction R04809.
(7) (24R,25R)-3alpha,7alpha,24-Trihydroxy-5beta-cholestanoyl-CoA => 3alpha,7alpha-Dihydroxy-5beta-24-oxocholestanoyl-CoA. Reaction R04810.
(8) 3alpha,7alpha-Dihydroxy-5beta-24-oxocholestanoyl-CoA => Chenodeoxycholoyl-CoA. Propanoyl-CoA + Chenodeoxycholoyl-CoA <=> CoA + 3alpha,7alpha-Dihydroxy-5beta-24-oxocholestanoyl-CoA (R04811, EC 2.3.1.176). Catalysed by sterol carrier protein 2: SCP2.

[Further reactions]
- Cholesterol => 7alpha-Hydroxycholesterol. Cholesterol + Oxygen + [Reduced NADPH---hemoprotein reductase] <=> 7alpha-Hydroxycholesterol + [Oxidized NADPH---hemoprotein reductase] + H2O (R01463, EC 1.14.14.23). Catalysed by cholesterol 7alpha-monooxygenase: 128790874.
- 7alpha-Hydroxycholest-4-en-3-one => 4-Cholesten-7alpha,12alpha-diol-3-one. 7alpha-Hydroxycholest-4-en-3-one + [Reduced NADPH---hemoprotein reductase] + Oxygen <=> 4-Cholesten-7alpha,12alpha-diol-3-one + [Oxidized NADPH---hemoprotein reductase] + H2O (R04826, EC 1.14.14.139). Catalysed by sterol 12-alpha-hydroxylase: 128797005.
- (25R)-3alpha,7alpha,12alpha-Trihydroxy-5beta-cholestan-26-oyl-CoA <=> (25S)-3alpha,7alpha,12alpha-Trihydroxy-5beta-cholestan-26-oyl-CoA (R08734, EC 5.1.99.4). Catalysed by alpha-methylacyl-CoA racemase: AMACR (128782342).
- (25R)-3alpha,7alpha-Dihydroxy-5beta-cholestanoyl-CoA <=> (25S)-3alpha,7alpha-Dihydroxy-5beta-cholestanoyl-CoA (R08739, EC 5.1.99.4). Catalysed by alpha-methylacyl-CoA racemase: AMACR.
- Cerebrosterol => (24S)-Cholest-5-ene-3beta,7alpha,24-triol. Cerebrosterol + [Reduced NADPH---hemoprotein reductase] + Oxygen <=> (24S)-Cholest-5-ene-3beta,7alpha,24-triol + [Oxidized NADPH---hemoprotein reductase] + H2O (R07208, EC 1.14.14.26). Catalysed by 24-hydroxycholesterol 7alpha-hydroxylase: 128785914.
- Cholesterol => 25-Hydroxycholesterol. Cholesterol + Reduced acceptor + Oxygen <=> 25-Hydroxycholesterol + Acceptor + H2O (R07218, EC 1.14.99.38). Catalysed by cholesterol 25-hydroxylase: CH25H (128791535).
- 25-Hydroxycholesterol => Cholest-5-ene-3beta,7alpha,25-triol. 25-Hydroxycholesterol + [Reduced NADPH---hemoprotein reductase] + Oxygen <=> Cholest-5-ene-3beta,7alpha,25-triol + [Oxidized NADPH---hemoprotein reductase] + H2O (R07209, EC 1.14.14.29). Catalysed by 25/26-hydroxycholesterol 7alpha-hydroxylase: 128795583.
- Cholest-5-ene-3beta,26-diol => 7alpha,27-Dihydroxycholesterol. Cholest-5-ene-3beta,26-diol + [Reduced NADPH---hemoprotein reductase] + Oxygen <=> 7alpha,27-Dihydroxycholesterol + [Oxidized NADPH---hemoprotein reductase] + H2O (R07372, EC 1.14.14.23, 1.14.14.29). Catalysed by cholesterol 7alpha-monooxygenase: 128790874; 25/26-hydroxycholesterol 7alpha-hydroxylase: 128795583.
- 3beta-Hydroxy-5-cholestenoate => 3beta,7alpha-Dihydroxy-5-cholestenoate. 3beta-Hydroxy-5-cholestenoate + Oxygen + NADPH + H+ <=> 3beta,7alpha-Dihydroxy-5-cholestenoate + NADP+ + H2O (R08727, EC 1.14.14.29). Catalysed by 25/26-hydroxycholesterol 7alpha-hydroxylase: 128795583.
- 3alpha,7alpha-Dihydroxy-5beta-cholestane => 3alpha,7alpha,12alpha-Trihydroxy-5beta-cholestane. 3alpha,7alpha-Dihydroxy-5beta-cholestane + [Reduced NADPH---hemoprotein reductase] + Oxygen <=> 3alpha,7alpha,12alpha-Trihydroxy-5beta-cholestane + [Oxidized NADPH---hemoprotein reductase] + H2O (R07204, EC 1.14.14.139). Catalysed by sterol 12-alpha-hydroxylase: 128797005.

[Modules complete in this genome]
- beta-Oxidation, peroxisome, tri/dihydroxycholestanoyl-CoA => choloyl/chenodeoxycholoyl-CoA (M00862)
